Carbohydrate metabolism > galactose metabolism
Phyllostachys edulis, MapMan bin assignment (PLAZA 5.0)

Identifier: 3.7
Parent bin: Carbohydrate metabolism
Child terms with annotated genes: Carbohydrate metabolism > galactose metabolism > D-galactokinase (2)

Carbohydrate metabolism > galactose metabolism > D-galactokinase (2):
PH02Gene06003, PH02Gene37835
